Slit1
Organism: Mus musculus (translated from human by orthology)
Evidence: text mining, prediction, high-throughput screens or automatic expansion of pathway diagrams; not curated as such by hand
Identifier: Q80TR4
Protein name: Slit homolog 1 protein

Text-mined or predicted regulation:
Dlx1 (Homeobox protein DLX-1) induces transcription of Slit1 [GEREDB; PMID 17376983]
Hoxb13 (Homeobox protein Hox-B13) induces transcription of Slit1 [ExTRI; PMID 20454457]
Irx4 (Iroquois-class homeodomain protein IRX-4) induces transcription of Slit1 [ExTRI, GEREDB; PMID 12571096]
Nkx2-2 induces transcription of Slit1 [GEREDB; PMID 19258013]
Pax6 (Paired box protein Pax-6) induces transcription of Slit1 [GEREDB; PMID 19258013]
Tbx18 induces transcription of Slit1 [ExTRI; PMID 20454457]
Tbx5 (T-box transcription factor TBX5) induces transcription of Slit1 [ExTRI; PMID 20454457]
Transcription factors without a cited paper, each regulates transcription of Slit1: Ascl1, Cbx2, Hif1a, Hsf1, Klf9, Myb, Prdm14, Six2, Terf2, Usf1, Znf143, Znf263 [ReMap, DoRothEA confidence D]; Cebpa, Egr1, Esr1, Fos, Gata2, Gata3, Hnf4a, Mitf, Stat1, Tfap2c, Tp53 [PAZAR, DoRothEA confidence D]; Ctcf [PAZAR, ReMap, DoRothEA confidence B]